Dafachronic acid biosynthesis in Ibidorhyncha struthersii

Class: Steroid hormone biosynthesis. Proteins placed by automatic annotation (unreviewed entries).

Member: cholesterol 7-desaturase (EC 1.14.19.21). Genes: Daf36 (IBISTR_R03771, A0A7K7U6L3)
  cholesterol + NADH + O2 + H(+) = 7-dehydrocholesterol + NAD(+) + 2 H2O [RHEA:51644]
  cholesterol + NADPH + O2 + H(+) = 7-dehydrocholesterol + NADP(+) + 2 H2O [RHEA:45024]
